# Galactose metabolism - Bombus impatiens (common eastern bumble bee)
KEGG pathway bim00052
Organism: Bombus impatiens (common eastern bumble bee) (Eukaryotes > Animals > Insects > Hymenoptera)
The steps and any description are KEGG's general ones. This genome's genes are matched to them by orthology.
Class: Metabolism > Carbohydrate metabolism

Galactose degradation, Leloir pathway, galactose => alpha-D-glucose-1P (module M00632, complete in this genome):
1. D-Galactose <=> alpha-D-Galactose (R10619, EC 5.1.3.3). Catalysed by aldose 1-epimerase: 100743772, 100744426, 100744979.
2. alpha-D-Galactose => alpha-D-Galactose 1-phosphate. ATP + alpha-D-Galactose <=> ADP + alpha-D-Galactose 1-phosphate (R01092, EC 2.7.1.6). Catalysed by galactokinase: 100741112.
3. alpha-D-Galactose 1-phosphate + UDP-glucose <=> UDP-alpha-D-galactose + D-Glucose 1-phosphate. UDP-glucose + alpha-D-Galactose 1-phosphate <=> D-Glucose 1-phosphate + UDP-alpha-D-galactose (R00955, EC 2.7.7.12). Catalysed by UDPglucose--hexose-1-phosphate uridylyltransferase: Galt (100742831).
4. UDP-alpha-D-galactose <=> UDP-glucose. UDP-glucose <=> UDP-alpha-D-galactose (R00291, EC 5.1.3.2). Catalysed by UDP-glucose 4-epimerase: Gale (100742972), 100746012.

Further reactions:
- D-Galactose <=> Galactitol. D-Galactose + NADH + H+ <=> Galactitol + NAD+ (R01093, EC 1.1.1.21). Catalysed by aldehyde reductase: 100748867, 100748986, 105680533.
- D-Tagatose 6-phosphate <=> D-Tagatose 1,6-bisphosphate. D-Tagatose 6-phosphate + ATP <=> D-Tagatose 1,6-bisphosphate + ADP (R03236, EC 2.7.1.11). Catalysed by 6-phosphofructokinase 1: Pfk (100742113).
- D-Tagatose 6-phosphate <=> D-Tagatose 1,6-bisphosphate. CTP + D-Tagatose 6-phosphate <=> CDP + D-Tagatose 1,6-bisphosphate (R03237, EC 2.7.1.11). Catalysed by 6-phosphofructokinase 1: Pfk.
- D-Tagatose 6-phosphate <=> D-Tagatose 1,6-bisphosphate. UTP + D-Tagatose 6-phosphate <=> UDP + D-Tagatose 1,6-bisphosphate (R03238, EC 2.7.1.11). Catalysed by 6-phosphofructokinase 1: Pfk.
- D-Tagatose 6-phosphate <=> D-Tagatose 1,6-bisphosphate. ITP + D-Tagatose 6-phosphate <=> IDP + D-Tagatose 1,6-bisphosphate (R03239, EC 2.7.1.11). Catalysed by 6-phosphofructokinase 1: Pfk.
- D-Galactose <=> Galactitol. D-Galactose + NADPH + H+ <=> Galactitol + NADP+ (R01095, EC 1.1.1.21). Catalysed by aldehyde reductase: 100748867, 100748986, 105680533.
- Lactose => alpha-D-Glucose + D-Galactose. Lactose + H2O <=> alpha-D-Glucose + D-Galactose (R01678, EC 3.2.1.23). Catalysed by beta-galactosidase: 100742348.
- alpha-D-Glucose <=> alpha-D-Glucose 6-phosphate. ATP + alpha-D-Glucose <=> ADP + alpha-D-Glucose 6-phosphate (R01786, EC 2.7.1.1). Catalysed by hexokinase: Hex-A (100746811), 100748469.
- Sucrose => D-Glucose + D-Fructose. Sucrose + H2O <=> D-Fructose + D-Glucose (R00801, EC 3.2.1.20). Catalysed by alpha-glucosidase: Hbg3 (100743386), 100749266; lysosomal alpha-glucosidase: 100745310.
- D-Glucose 1-phosphate <=> UDP-glucose. UTP + D-Glucose 1-phosphate <=> Diphosphate + UDP-glucose (R00289, EC 2.7.7.9). Catalysed by UTP--glucose-1-phosphate uridylyltransferase: UGP (100746033).
- D-Glucose 1-phosphate <=> alpha-D-Glucose 6-phosphate (R00959, EC 5.4.2.2). Catalysed by phosphoglucomutase: Pgm1 (100744829); phosphoglucomutase / phosphopentomutase: Pgm2a (100749656).

Modules complete in this genome:
- Galactose degradation, Leloir pathway, galactose => alpha-D-glucose-1P (M00632)
- UDP-Gal biosynthesis, Gal => UDP-Gal (M00554)
